EMBL GEMs Roseovarius azorensis DSM 100674: Nucleotide Salvage Pathway
Organism: Roseovarius azorensis DSM 100674
75 reactions and 42 genes.
The model file names no subsystems; reactions are grouped by the subsystem or pathway that their identifiers have in BiGG, VMH, KEGG or MetaCyc, so a group may be only a fragment of its pathway.

- AMP + ATP ⇌ 2 ADP in the cytosol. Adenylate kinase (EC 2.7.4.3), encoded by WP_093038929.1 or WP_093039118.1.
- AMP + GTP ⇌ ADP + GDP in the cytosol. Adentylate kinase (GTP) (EC 2.7.4.4), encoded by WP_093038929.1 or WP_093039118.1.
- ATP → CAMP + Diphosphate in the cytosol. Adenylate cyclase (EC 4.6.1.1), no gene assigned.
- CAMP + H2O → AMP + H+ in the cytosol. 3',5'-cyclic-nucleotide phosphodiesterase (EC 3.1.4.53), encoded by WP_093031082.1.
- AMP + H2O → Adenine + Alpha-D-Ribose 5-phosphate in the cytosol. AMP nucleosidase (EC 3.2.2.4), encoded by WP_093033274.1.
- Adenine + H+ + H2O → Hypoxanthine + Ammonium in the cytosol. Adenine deaminase (EC 3.5.4.2), encoded by WP_093032168.1.
- H2O + Hypoxanthine + NAD+ → H+ + NADH + Xanthine in the cytosol. Hypoxanthine dehydrogenase (EC 1.17.1.4), encoded by WP_093033701.1 or (WP_093038626.1 and WP_093038628.1).
- H2O + NAD+ + Xanthine → H+ + NADH + Urate in the cytosol. Xanthine dehydrogenase (EC 1.17.1.4), encoded by WP_093033701.1 or (WP_093038626.1 and WP_093038628.1).
- 5-Phospho-alpha-D-ribose 1-diphosphate + Xanthine → Diphosphate + Xanthosine 5'-phosphate in the cytosol. Xanthine phosphoribosyltransferase (EC 2.4.2.8), encoded by WP_093038016.1.
- H2O + Xanthosine 5'-phosphate → Phosphate + Xanthosine in the cytosol. 5'-nucleotidase (XMP) (EC 3.1.3.5), encoded by WP_093038829.1.
- H2O + Xanthosine → D-Ribose + Xanthine in the cytosol. Xanthosine hydrolase (EC 3.2.2.1), encoded by WP_093038260.1.
- Hypoxanthine + 5-Phospho-alpha-D-ribose 1-diphosphate → IMP + Diphosphate in the cytosol. Hypoxanthine phosphoribosyltransferase (Hypoxanthine) (EC 2.4.2.8), encoded by WP_093038016.1 or WP_093038976.1.
- H2O + IMP → Inosine + Phosphate in the cytosol. 5'-nucleotidase (IMP) (EC 3.1.3.5), encoded by WP_093038829.1.
- H2O + Inosine → Hypoxanthine + D-Ribose in the cytosol. Inosine hydrolase (EC 3.2.2.8), encoded by WP_093038260.1.
- Deoxyinosine + Phosphate ⇌ 2-Deoxy-D-ribose 1-phosphate + Hypoxanthine in the cytosol. Purine-nucleoside phosphorylase (Deoxyinosine) (EC 2.4.2.4), no gene assigned.
- Deoxyuridine + Phosphate ⇌ 2-Deoxy-D-ribose 1-phosphate + Uracil in the cytosol. Deoxyuridine phosphorylase (EC 2.4.2.4), encoded by WP_093037261.1.
- Deoxyguanosine + Phosphate ⇌ 2-Deoxy-D-ribose 1-phosphate + Guanine in the cytosol. Purine-nucleoside phosphorylase (Deoxyguanosine) (EC 2.4.2.4), no gene assigned.
- Phosphate + Thymidine ⇌ 2-Deoxy-D-ribose 1-phosphate + Thymine in the cytosol. Thymidine phosphorylase (EC 2.4.2.4), encoded by WP_093037261.1.
- Guanine + H+ + H2O → Ammonium + Xanthine in the cytosol. Guanine deaminase (EC 3.5.4.3), encoded by WP_093034305.1.
- Guanine + 5-Phospho-alpha-D-ribose 1-diphosphate → GMP + Diphosphate in the cytosol. Guanine phosphoribosyltransferase (EC 2.4.2.8), encoded by WP_093038016.1 or WP_093038976.1.
- ATP + GMP ⇌ ADP + GDP in the cytosol. Guanylate kinase (GMP:ATP) (EC 2.7.4.8), encoded by WP_093038800.1.
- GMP + H2O → Guanosine + Phosphate in the cytosol. 5'-nucleotidase (GMP) (EC 3.1.3.5), encoded by WP_093038829.1.
- 5-Phospho-alpha-D-ribose 1-diphosphate + Uracil → Diphosphate + UMP in the cytosol. Uracil phosphoribosyltransferase (EC 2.4.2.9), encoded by WP_093034838.1.
- H2O + UMP → Phosphate + Uridine in the cytosol. 5'-nucleotidase (UMP) (EC 3.1.3.5), encoded by WP_093038829.1.
- ATP + UMP ⇌ ADP + UDP in the cytosol. UMP kinase (EC 2.7.4.4), encoded by WP_093034282.1 or WP_093035580.1.
- Adenine + 5-Phospho-alpha-D-ribose 1-diphosphate → AMP + Diphosphate in the cytosol. Adenine phosphoribosyltransferase (EC 2.4.2.8), encoded by WP_093037782.1.
- ATP + H+ + H2O → ITP + Ammonium in the cytosol. ATP amine hydrolysis (spontaneous) (EC 3.5.4.18), spontaneous (no gene).
- AMP + ITP ⇌ ADP + IDP in the cytosol. Adentylate kinase (ITP), encoded by WP_093038929.1 or WP_093039118.1.
- H2O + ITP → H+ + IMP + Diphosphate in the cytosol. Nucleoside triphosphate pyrophosphorylase (itp) (EC 3.6.1.8), encoded by WP_093032999.1.
- Cytosine + H+ + H2O → Ammonium + Uracil in the cytosol. Cytosine deaminase (EC 3.5.4.1), encoded by WP_093035163.1 or WP_093035735.1.
- ATP + CMP ⇌ ADP + CDP in the cytosol. Cytidylate kinase (CMP) (EC 2.7.4.25), encoded by WP_093035580.1.
- ATP + CDP ⇌ ADP + CTP in the cytosol. Nucleoside-diphosphate kinase (ATP:CDP) (EC 2.7.4.6), encoded by WP_093031962.1 or WP_093039118.1.
- CTP + H2O → CMP + H+ + Diphosphate in the cytosol. Nucleoside triphosphate pyrophosphorylase (ctp) (EC 3.6.1.8), encoded by WP_093032567.1 or WP_093038755.1.
- CDP + Reduced thioredoxin → DCDP + H2O + Oxidized thioredoxin in the cytosol. Ribonucleoside-diphosphate reductase (CDP) (EC 1.17.4.1), encoded by WP_093031941.1 or WP_093032932.1 or WP_093037996.1 or WP_093038644.1.
- ATP + DCMP ⇌ ADP + DCDP in the cytosol. Cytidylate kinase (dCMP) (EC 2.7.4.25), encoded by WP_093035580.1.
- ATP + DCDP ⇌ ADP + DCTP in the cytosol. Nucleoside-diphosphate kinase (ATP:dCDP) (EC 2.7.4.6), encoded by WP_093031962.1 or WP_093039118.1.
- DCTP + H2O → DCMP + H+ + Diphosphate in the cytosol. Nucleoside triphosphate pyrophosphorylase (dctp) (EC 3.6.1.65), encoded by WP_093032567.1 or WP_093038755.1.
- DCMP + H2O → Deoxycytidine + Phosphate in the cytosol. 5'-nucleotidase (dCMP) (EC 3.1.3.89), encoded by WP_093038829.1.
- 2 GTP → 2 Diphosphate + Cyclic diguanosine monophosphate in the cytosol. Diguanylate cyclase, encoded by WP_093031423.1 or WP_093032067.1 or WP_093033348.1 or WP_093034970.1 or WP_093037744.1 or WP_093038967.1.
- GTP + H+ + H2O → Ammonium + XTP in the cytosol. GTP amine hydrolysis (spontaneous), spontaneous (no gene).
- H2O + XTP → H+ + Diphosphate + Xanthosine 5'-phosphate in the cytosol. Nucleoside triphosphate pyrophosphorylase (xtp) (EC 3.6.1.66), encoded by WP_093032999.1.
- H2O + 5-Phosphoguanylyl(3->5)guanosine → 2 GMP + H+ in the cytosol. Linear diguanylate phosphodiesterase, no gene assigned.
- ATP + GDP ⇌ ADP + GTP in the cytosol. Nucleoside-diphosphate kinase (ATP:GDP) (EC 2.7.4.6), encoded by WP_093031962.1 or WP_093039118.1.
- ATP + UDP ⇌ ADP + UTP in the cytosol. Nucleoside-diphosphate kinase (ATP:UDP) (EC 2.7.4.6), encoded by WP_093031962.1 or WP_093039118.1.
- H2O + UTP → H+ + Diphosphate + UMP in the cytosol. Nucleoside triphosphate pyrophosphorylase (utp) (EC 3.6.1.8), encoded by WP_093038755.1.
- ATP + H+ + Nicotinate D-ribonucleotide ⇌ Deamino-NAD+ + Diphosphate in the cytosol. Nicotinate-nucleotide adenylyltransferase (EC 2.7.7.18), encoded by WP_093037504.1.
- CMP + H2O → Cytidine + Phosphate in the cytosol. 5'-nucleotidase (CMP) (EC 3.1.3.91), encoded by WP_093038829.1.
- AMP + H2O → Adenosine + Phosphate in the cytosol. 5'-nucleotidase (AMP) (EC 3.1.3.5), encoded by WP_093038829.1.
- Adenosine + ATP → ADP + AMP + H+ in the cytosol. Adenosine kinase (EC 2.7.1.74), encoded by WP_093038929.1 or WP_093039118.1.
- GTP + H2O → GMP + H+ + Diphosphate in the cytosol. Nucleoside triphosphate pyrophosphorylase (gtp) (EC 3.6.1.8), encoded by WP_093035243.1 or WP_093038755.1.
- ATP + H2O → AMP + H+ + Diphosphate in the cytosol. Nucleoside triphosphate pyrophosphorylase (atp) (EC 3.6.1.8), encoded by WP_093038755.1.
- ADP + Reduced thioredoxin → DADP + H2O + Oxidized thioredoxin in the cytosol. Ribonucleoside-diphosphate reductase (ADP) (EC 1.17.4.1), encoded by WP_093031941.1 or WP_093032932.1 or WP_093037996.1 or WP_093038644.1.
- ATP + DAMP ⇌ ADP + DADP in the cytosol. Deoxyadenylate kinase (EC 2.7.4.3), encoded by WP_093033058.1 or WP_093038929.1 or WP_093039118.1.
- ATP + DADP ⇌ ADP + DATP in the cytosol. Nucleoside-diphosphate kinase (ATP:dADP) (EC 2.7.4.6), encoded by WP_093031962.1 or WP_093039118.1.
- DATP + H+ + H2O → DITP + Ammonium in the cytosol. DATP amine hydrolysis (spontaneous), spontaneous (no gene).
- DITP + H2O → DIMP + H+ + Diphosphate in the cytosol. Nucleoside triphosphate pyrophosphorylase (ditp) (EC 3.6.1.66), encoded by WP_093032999.1.
- DIMP + H2O → Deoxyinosine + Phosphate in the cytosol. 5'-nucleotidase (dIMP), encoded by WP_093038829.1.
- DATP + H2O → DAMP + H+ + Diphosphate in the cytosol. Nucleoside triphosphate pyrophosphorylase (datp) (EC 3.6.1.19), encoded by WP_093038755.1.
- DAMP + H2O → Deoxyadenosine + Phosphate in the cytosol. 5'-nucleotidase (dAMP) (EC 3.1.3.89), encoded by WP_093038829.1.
- GDP + Reduced thioredoxin → DGDP + H2O + Oxidized thioredoxin in the cytosol. Ribonucleoside-diphosphate reductase (GDP) (EC 1.17.4.1), encoded by WP_093031941.1 or WP_093032932.1 or WP_093037996.1 or WP_093038644.1.
- ATP + DGMP ⇌ ADP + DGDP in the cytosol. Deoxyguanylate kinase (dGMP:ATP) (EC 2.7.4.8), encoded by WP_093038800.1.
- ATP + DGDP ⇌ ADP + DGTP in the cytosol. Nucleoside-diphosphate kinase (ATP:dGDP) (EC 2.7.4.6), encoded by WP_093031962.1 or WP_093039118.1.
- DGTP + H2O → DGMP + H+ + Diphosphate in the cytosol. Nucleoside triphosphate pyrophosphorylase (dgtp) (EC 3.6.1.19), encoded by WP_093035243.1 or WP_093038755.1.
- DGMP + H2O → Deoxyguanosine + Phosphate in the cytosol. 5'-nucleotidase (dGMP) (EC 3.1.3.89), encoded by WP_093038829.1.
- DGTP + H2O → Deoxyguanosine + Inorganic triphosphate in the cytosol. Nucleoside triphosphate tripolyhydrolase (EC 3.1.5.1), encoded by WP_093031609.1.
- Reduced thioredoxin + UDP → DUDP + H2O + Oxidized thioredoxin in the cytosol. Ribonucleoside-diphosphate reductase (UDP) (EC 1.17.4.1), encoded by WP_093031941.1 or WP_093032932.1 or WP_093037996.1 or WP_093038644.1.
- ATP + DUDP ⇌ ADP + DUTP in the cytosol. Nucleoside-diphosphate kinase (ATP:dUDP) (EC 2.7.4.6), encoded by WP_093031962.1 or WP_093039118.1.
- DUTP + H2O → DUMP + H+ + Diphosphate in the cytosol. DUTP diphosphatase (EC 3.6.1.23), encoded by WP_093038864.1.
- DUMP + H2O → Deoxyuridine + Phosphate in the cytosol. 5'-nucleotidase (dUMP) (EC 3.1.3.89), encoded by WP_093038829.1.
- DUMP + 5,10-Methylenetetrahydrofolate → 7,8-Dihydrofolate + DTMP in the cytosol. Thymidylate synthase (EC 2.1.1.45), encoded by WP_093030603.1.
- ATP + DTMP ⇌ ADP + DTDP in the cytosol. DTMP kinase (EC 2.7.4.9), encoded by WP_093039043.1.
- ATP + DTDP ⇌ ADP + DTTP in the cytosol. Nucleoside-diphosphate kinase (ATP:dTDP) (EC 2.7.4.6), encoded by WP_093031962.1 or WP_093039118.1.
- DTTP + H2O → DTMP + H+ + Diphosphate in the cytosol. Nucleoside triphosphate pyrophosphorylase (dttp) (EC 3.6.1.19), encoded by WP_093038755.1.
- ATP + DUMP ⇌ ADP + DUDP in the cytosol. Uridylate kinase (dUMP) (EC 2.7.4.9), encoded by WP_093034282.1.
- ATP + Thymidine → ADP + DTMP + H+ in the cytosol. Thymidine kinase (ATP:thymidine) (EC 2.7.1.21), no gene assigned.

Genes: WP_093032168.1, WP_093038929.1, WP_093039118.1, WP_093037782.1, WP_093033274.1, WP_093035163.1, WP_093035735.1, WP_093035580.1, WP_093033058.1, WP_093038800.1, WP_093031423.1, WP_093032067.1, WP_093033348.1, WP_093034970.1, WP_093037744.1, WP_093038967.1, WP_093039043.1, WP_093037261.1, WP_093038864.1, WP_093034305.1, WP_093038016.1, WP_093038976.1, WP_093033701.1, WP_093038626.1, WP_093038628.1, WP_093038260.1, WP_093031962.1, WP_093037504.1, WP_093038829.1, WP_093035243.1, WP_093038755.1, WP_093032999.1, WP_093032567.1, WP_093031609.1, WP_093031082.1, WP_093031941.1, WP_093032932.1, WP_093037996.1, WP_093038644.1, WP_093030603.1, WP_093034282.1, WP_093034838.1